# Biosynthesis of unsaturated fatty acids - Halioglobus maricola
KEGG pathway halc01040
Organism: Halioglobus maricola (Prokaryotes > Bacteria > other Gammaproteobacteria > Halioglobus)
The steps and any description are KEGG's general ones. This genome's genes are matched to them by orthology.
Class: Metabolism > Lipid metabolism

## Reactions
* Palmitoyl-CoA => Hexadecanoic acid. Palmitoyl-CoA + H2O <=> CoA + Hexadecanoic acid (R01274, EC 3.1.2.2, 3.1.2.20, 3.1.2.-). Catalysed by acyl-CoA thioesterase I: EY643_09440; acyl-CoA thioesterase II: EY643_06130; acyl-CoA thioesterase: EY643_19305.
* Stearoyl-CoA => Oleoyl-CoA. Stearoyl-CoA + 2 Ferrocytochrome b5 + Oxygen + 2 H+ <=> Oleoyl-CoA + 2 Ferricytochrome b5 + 2 H2O (R02222, EC 1.14.19.1). Catalysed by stearoyl-CoA desaturase (Delta-9 desaturase): EY643_03205.
* Palmitoyl-CoA => Palmitoleoyl-CoA. Palmitoyl-CoA + 2 Ferrocytochrome b5 + Oxygen + 2 H+ <=> Palmitoleoyl-CoA + 2 Ferricytochrome b5 + 2 H2O (R12173, EC 1.14.19.1). Catalysed by stearoyl-CoA desaturase (Delta-9 desaturase): EY643_03205.
